Carbohydrate-active enzymes of one genome, by CAZy family (locus or protein name [GenBank protein]).
Glycoside Hydrolases (GH) in 36 proteins; GlycosylTransferases (GT) in 48 proteins; Polysaccharide Lyases (PL) in 2 proteins; Carbohydrate Esterases (CE) in 5 proteins; Auxiliary Activitys (AA) in 3 proteins; Carbohydrate-Binding Modules (CBM) in 13 proteins

GH3 (2): PUP75_10760 (NagZ) [WDH56176.1]; PUP75_07815 (BglX) [WDH54685.1]
GH13 (4): PUP75_15070 [WDH56062.1]; PUP75_25230 (TreC) [WDH52210.1]; PUP75_15110 [WDH56070.1]; PUP75_15075 (TreS) [WDH56063.1]
GH15 (1): PUP75_21390 [WDH51488.1]
GH17 (1): PUP75_09440 [WDH54998.1]
GH17+GT2 (1): PUP75_06815 [WDH54498.1]
GH18+CBM12 (1): PUP75_11170 [WDH55320.1]
GH19 (2): PUP75_11510 [WDH55381.1]; PUP75_07240 [WDH54579.1]
GH23 (3): PUP75_10685 [WDH55237.1]; PUP75_06390 (MltF) [WDH54415.1]; PUP75_22310 [WDH51650.1]
GH23+CBM50+CBM50 (1): PUP75_14485 [WDH55951.1]
GH32 (1): PUP75_16260 [WDH50512.1]
GH39 (1): PUP75_26955 [WDH52529.1]
GH50 (1): PUP75_07495 [WDH54627.1]
GH68 (1): PUP75_25585 [WDH52276.1]
GH73 (1): PUP75_08925 (FlgJ) [WDH54897.1]
GH77 (1): PUP75_15115 (MalQ) [WDH56071.1]
GH102 (1): PUP75_29360 [WDH52984.1]
GH103 (2): PUP75_27670 [WDH52663.1]; PUP75_27705 (MltB) [WDH52670.1]
GH166+CE21 (1): PUP75_16390 [WDH50536.1]
GH186 (2): PUP75_03155 [WDH53807.1]; PUP75_06580 [WDH54451.1]
GHnc (4): PUP75_19430 [WDH51112.1]; PUP75_15660 [WDH50400.1]; PUP75_09930 (MltG) [WDH55090.1]; PUP75_27700 [WDH52669.1]
GT2 (9): PUP75_25100 [WDH52184.1]; PUP75_01970 (PgaC) [WDH53585.1]; PUP75_25450 [WDH52250.1]; PUP75_03460 [WDH53867.1]; PUP75_03160 (MdoH) [WDH53808.1]; PUP75_06180 (Alg8) [WDH56151.1]; PUP75_26935 [WDH56281.1]; PUP75_15840 (ArnC) [WDH50432.1]; PUP75_22455 [WDH51678.1]
GT2+GT2 (1): PUP75_08980 [WDH54907.1]
GT2+GT2+GTnc (1): PUP75_08940 [WDH54900.1]
GT4 (15): PUP75_26950 [WDH52528.1]; PUP75_26960 [WDH52530.1]; PUP75_05790 [WDH54300.1]; PUP75_03630 [WDH53901.1]; PUP75_03600 [WDH53895.1]; PUP75_26965 [WDH52531.1]; PUP75_03655 [WDH53906.1]; PUP75_00865 [WDH53373.1]; PUP75_00855 [WDH53371.1]; PUP75_00820 [WDH53364.1]; PUP75_00825 [WDH53365.1]; PUP75_00860 [WDH53372.1]; PUP75_16365 (PelF) [WDH50531.1]; PUP75_24495 [WDH52066.1]; PUP75_22435 [WDH51674.1]
GT5 (1): PUP75_15125 (GlgA) [WDH56073.1]
GT9 (2): PUP75_03595 (WaaC) [WDH53894.1]; PUP75_03590 (WaaF) [WDH53893.1]
GT19 (1): PUP75_06930 (LpxB) [WDH56155.1]
GT28 (1): PUP75_25820 (MurG) [WDH52320.1]
GT30 (1): PUP75_03710 (WaaA) [WDH53914.1]
GT35 (1): PUP75_03040 [WDH53785.1]
GT51 (4): PUP75_29675 (MtgA) [WDH53045.1]; PUP75_26740 (MrcB) [WDH52488.1]; PUP75_04415 (PbpC) [WDH56138.1]; PUP75_03310 [WDH56131.1]
GT73 (1): PUP75_28775 [WDH52870.1]
GT83 (1): PUP75_15825 (ArnT) [WDH50430.1]
GT104 (1): PUP75_22200 (EarP) [WDH51630.1]
GT119 (2): PUP75_25825 (FtsW) [WDH56272.1]; PUP75_27710 (RodA) [WDH56286.1]
GT121 (1): PUP75_03665 [WDH53907.1]
GTnc (3): PUP75_09000 (PseG) [WDH54911.1]; PUP75_03645 [WDH53904.1]; PUP75_17615 [WDH50773.1]
PL5 (1): PUP75_06150 [WDH54369.1]
PL7 (1): PUP75_29295 [WDH52971.1]
CE4 (1): PUP75_22760 (PuuE) [WDH51737.1]
CE4+GH153 (1): PUP75_01965 (PgaB) [WDH53584.1]
CE9 (1): PUP75_06420 (NagA) [WDH54421.1]
CE11 (1): PUP75_25790 (LpxC) [WDH52314.1]
AA10 (2): PUP75_11165 [WDH55319.1]; PUP75_17495 [WDH50751.1]
AA10+CBM73 (1): PUP75_26260 (GbpA) [WDH52398.1]
CBM32+CBM5+CBM5 (1): PUP75_27500 [WDH52630.1]
CBM48+GH13 (3): PUP75_15100 (GlgX) [WDH56068.1]; PUP75_15120 (TreZ) [WDH56072.1]; PUP75_15080 (GlgB) [WDH56064.1]
CBM50 (5): PUP75_03845 [WDH53939.1]; PUP75_02625 (LysM) [WDH53708.1]; PUP75_01155 [WDH53429.1]; PUP75_07015 [WDH54534.1]; PUP75_15635 [WDH50395.1]

This is Pseudomonas chlororaphis ATCC 17417.